Fatty acid biosynthesis in Cryobacterium suzukii

Class: Lipid metabolism. Proteins placed by automatic annotation (unreviewed entries).

Member: beta-ketoacyl-[acyl-carrier-protein] synthase III (EC 2.3.1.180). Genes: fabH (E3T39_13145, A0A4R9AD94)
  malonyl-[ACP] + acetyl-CoA + H(+) = 3-oxobutanoyl-[ACP] + CO2 + CoA [RHEA:12080]
Other members. Genes: acpP (E3T39_13140, A0A4R9ACN5)
